Path2Models BMID000000140437: Dioxin degradation
Organism: Thermotoga sp. (strain RQ2)
1 reaction.
The model assigns no subsystems; reactions are grouped by the KEGG pathway of their KEGG reaction, so a group may be only a fragment of its pathway. Arrows are two-way because the pipeline did not curate directions.

reaction | equation | compartment | EC | gene rule | PMID
acetaldehyde:NAD+ oxidoreductase (CoA-acetylating) | H(+) + NADH(2-) + acetyl-CoA(4-) <-> CoA + acetaldehyde + NAD(+) | intracellular | 1.2.1.10 | - | -